Phytohormone action > cytokinin > conjugation and degradation
Brassica rapa, MapMan bin assignment (PLAZA 5.0)

Identifier: 11.4.3
Parent bin: Phytohormone action > cytokinin
Child terms with annotated genes: Phytohormone action > cytokinin > conjugation and degradation > cytokinin dehydrogenase (10)

Phytohormone action > cytokinin > conjugation and degradation > cytokinin dehydrogenase (10):
BraA09t40918Z, BraA03t14964Z, BraA10t43519Z, BraA09t36883Z, BraA07t27918Z, BraA07t31639Z, BraA02t05627Z, BraA10t43962Z, BraA02t05952Z, BraA04t18625Z
